# Streptomycin biosynthesis - Liberibacter crescens
KEGG pathway lcc00521
Organism: Liberibacter crescens (Prokaryotes > Bacteria > Alphaproteobacteria > Liberibacter)
Genes are placed on KEGG's reference pathway by orthology. The organism may not use every step.
Class: Metabolism > Biosynthesis of other secondary metabolites

## dTDP-L-Rha biosynthesis, Glc-1P => dTDP-L-Rha (module M00793, complete in this genome)
Step 1: D-Glucose 1-phosphate => dTDP-glucose. dTTP + D-Glucose 1-phosphate <=> Diphosphate + dTDP-glucose (R02328, EC 2.7.7.24). Catalysed by glucose-1-phosphate thymidylyltransferase: B488_09970.
Step 2: dTDP-glucose => dTDP-4-oxo-6-deoxy-D-glucose. dTDP-glucose <=> dTDP-4-oxo-6-deoxy-D-glucose + H2O (R06513, EC 4.2.1.46). Catalysed by dTDP-glucose 4,6-dehydratase: B488_09990.
Step 3: dTDP-4-oxo-6-deoxy-D-glucose <=> dTDP-4-dehydro-beta-L-rhamnose (R06514, EC 5.1.3.13). Catalysed by dTDP-4-dehydrorhamnose 3,5-epimerase: B488_10000.
Step 4: dTDP-4-dehydro-beta-L-rhamnose => dTDP-L-rhamnose. dTDP-L-rhamnose + NADP+ <=> dTDP-4-dehydro-beta-L-rhamnose + NADPH + H+ (R02777, EC 1.1.1.133). Catalysed by dTDP-4-dehydrorhamnose reductase: B488_09980.

## Further reactions
D-Glucose 1-phosphate <=> D-Glucose 6-phosphate (R08639, EC 5.4.2.2). Catalysed by phosphoglucomutase: B488_06740.
1D-myo-Inositol 3-phosphate => myo-Inositol. 1D-myo-Inositol 3-phosphate + H2O <=> myo-Inositol + Orthophosphate (R01187, EC 3.1.3.25). Catalysed by myo-inositol-1(or 4)-monophosphatase: B488_02300, B488_08590.
D-Glucose => D-Glucose 6-phosphate. ATP + D-Glucose <=> ADP + D-Glucose 6-phosphate (R00299, EC 2.7.1.2). Catalysed by glucokinase: B488_06980.

## Modules complete in this genome
dTDP-L-Rha biosynthesis, Glc-1P => dTDP-L-Rha (M00793)
